Pyridoxine 5'-phosphate biosynthesis in Sphingomonas guangdongensis

Class: Cofactor biosynthesis. Proteins placed by automatic annotation (unreviewed entries).

Sub-pathway: pyridoxine 5'-phosphate from D-erythrose 4-phosphate
Step 4 of 5: 4-hydroxythreonine-4-phosphate dehydrogenase (EC 1.1.1.262). Genes: pdxA (SAMN06297144_2673, A0A285R0B5)
  4-(phosphooxy)-L-threonine + NAD(+) = 3-amino-2-oxopropyl phosphate + CO2 + NADH [RHEA:32275]
Step 5 of 5: pyridoxine 5'-phosphate synthase (EC 2.6.99.2). Genes: pdxJ (SAMN06297144_0641, A0A285QCE5)
  3-amino-2-oxopropyl phosphate + 1-deoxy-D-xylulose 5-phosphate = pyridoxine 5'-phosphate + phosphate + 2 H2O + H(+) [RHEA:15265]
